# LOC106334698 targets

Organism: Brassica oleracea
Source: PlantRegMap
Method: promoter motif matches that lie in conserved elements or pass the FunTFBS conservation filter

Targets with a functional binding site (FunTFBS) (45):
LOC106292745 LOC106293169 LOC106295212 LOC106295487 LOC106297293 LOC106300814 LOC106304428 LOC106305645 LOC106306490 LOC106308495 LOC106309262 LOC106309867 LOC106310788 LOC106311383 LOC106312911 LOC106313017 LOC106315078 LOC106316200 LOC106316690 LOC106317073 LOC106317588 LOC106317900 LOC106318354 LOC106322715 LOC106324287
LOC106324433 LOC106325808 LOC106327584 LOC106330442 LOC106331338 LOC106331379 LOC106331785 LOC106332387 LOC106332589 LOC106333174 LOC106334846 LOC106335115 LOC106335923 LOC106339257 LOC106339314 LOC106339368 LOC106341138 LOC106343247 LOC106343670 TRNAL-AAG

Targets with a motif in a conserved element (265):
LOC106292438, LOC106292649, LOC106292657, LOC106292898, LOC106293318, LOC106293363, LOC106293502, LOC106293571, LOC106293704, LOC106293856, LOC106294344, LOC106294392, LOC106294394, LOC106294732, LOC106294822, LOC106294871, LOC106294917, LOC106295045, LOC106295371, LOC106295480, LOC106295559, LOC106295683, LOC106295714, LOC106295747, LOC106295771,
LOC106296088, LOC106296171, LOC106296724, LOC106296759, LOC106296881, LOC106296958, LOC106298447, LOC106298682, LOC106298733, LOC106298811, LOC106298834, LOC106298840, LOC106298977, LOC106299119, LOC106299140, LOC106299170, LOC106299386, LOC106299403, LOC106299841, LOC106299886, LOC106300158, LOC106300231, LOC106300413, LOC106300844, LOC106300953,
LOC106301081, LOC106301220, LOC106301514, LOC106301555, LOC106301792, LOC106301803, LOC106302148, LOC106302200, LOC106302233, LOC106302884, LOC106303693, LOC106303778, LOC106303917, LOC106304076, LOC106304411, LOC106304510, LOC106305019, LOC106305348, LOC106305384, LOC106305634, LOC106306092, LOC106306233, LOC106306248, LOC106306604, LOC106306785,
LOC106307156, LOC106307663, LOC106307775, LOC106307807, LOC106307922, LOC106307951, LOC106308044, LOC106308143, LOC106308181, LOC106308360, LOC106309266, LOC106309351, LOC106309582, LOC106309594, LOC106309684, LOC106309722, LOC106310151, LOC106310173, LOC106310257, LOC106310320, LOC106310838, LOC106310958, LOC106311022, LOC106311368, LOC106311538,
LOC106311665, LOC106311776, LOC106311865, LOC106312428, LOC106312471, LOC106312573, LOC106312906, LOC106312951, LOC106313406, LOC106313970, LOC106314592, LOC106314630, LOC106314740, LOC106314851, LOC106315369, LOC106315708, LOC106316144, LOC106316380, LOC106316758, LOC106317075, LOC106317098, LOC106317839, LOC106318262, LOC106318359, LOC106318963,
LOC106319367, LOC106319554, LOC106319699, LOC106319838, LOC106320099, LOC106320742, LOC106321911, LOC106322446, LOC106322482, LOC106322768, LOC106322894, LOC106322918, LOC106322948, LOC106323204, LOC106323250, LOC106323261, LOC106323372, LOC106323510, LOC106324220, LOC106324485, LOC106324530, LOC106324535, LOC106324545, LOC106324590, LOC106324632,
LOC106324643, LOC106324880, LOC106325110, LOC106325228, LOC106325274, LOC106325316, LOC106325485, LOC106325632, LOC106325701, LOC106325833, LOC106325854, LOC106326096, LOC106326162, LOC106326235, LOC106326465, LOC106326536, LOC106327113, LOC106327214, LOC106327270, LOC106327306, LOC106327777, LOC106327853, LOC106328123, LOC106328671, LOC106328701,
LOC106328709, LOC106328732, LOC106328870, LOC106329177, LOC106329347, LOC106329405, LOC106329744, LOC106331455, LOC106331895, LOC106331975, LOC106331978, LOC106332060, LOC106332168, LOC106332239, LOC106332270, LOC106332277, LOC106332303, LOC106332431, LOC106332445, LOC106333001, LOC106333009, LOC106333120, LOC106333208, LOC106333327, LOC106333664,
LOC106333717, LOC106333747, LOC106333808, LOC106334141, LOC106334215, LOC106334331, LOC106334624, LOC106334625, LOC106334787, LOC106334807, LOC106334925, LOC106335249, LOC106335444, LOC106335539, LOC106335550, LOC106335604, LOC106335712, LOC106335885, LOC106335995, LOC106336162, LOC106336284, LOC106336690, LOC106336832, LOC106337244, LOC106337475,
LOC106338060, LOC106338069, LOC106339252, LOC106339606, LOC106339695, LOC106339739, LOC106340046, LOC106340133, LOC106340287, LOC106340717, LOC106340734, LOC106340826, LOC106340860, LOC106340863, LOC106340915, LOC106341049, LOC106341535, LOC106342405, LOC106342429, LOC106342480, LOC106342799, LOC106342961, LOC106343400, LOC106343401, LOC106343903,
LOC106344398, LOC106344539, LOC106344835, LOC106344917, LOC106344980, LOC106344982, nad2, nad4, nad4L, orf147, orf257, rps7, TRNAP-UGG, TRNAR-ACG, trnN

Product: MADS-box protein FLOWERING LOCUS C-like
